Organism: Marinicauda pacifica. Proteins placed by automatic annotation (unreviewed entries).

Sub-pathway: isopentenyl diphosphate from 1-deoxy-D-xylulose 5-phosphate
Step 1 of 6: 1-deoxy-D-xylulose-5-phosphate reductoisomerase (EC 1.1.1.267). Genes: dxr (E5162_04020, A0A4V3RZI9)
  2-C-methyl-D-erythritol 4-phosphate + NADP(+) = 1-deoxy-D-xylulose 5-phosphate + NADPH + H(+) [RHEA:13717]
Step 3 of 6: 4-(cytidine 5'-diphospho)-2-C-methyl-D-erythritol kinase (EC 2.7.1.148). Genes: ispE (E5162_05915, A0A4S2HFG5)
  4-CDP-2-C-methyl-D-erythritol + ATP = 4-CDP-2-C-methyl-D-erythritol 2-phosphate + ADP + H(+) [RHEA:18437]
Step 4 of 6: 2-C-methyl-D-erythritol 2,4-cyclodiphosphate synthase (EC 4.6.1.12); 2-C-methyl-D-erythritol 4-phosphate cytidylyltransferase (EC 2.7.7.60). Genes: ispDF (E5162_04215, A0A4S2HEJ5)
  4-CDP-2-C-methyl-D-erythritol 2-phosphate = 2-C-methyl-D-erythritol 2,4-cyclic diphosphate + CMP [RHEA:23864]
  2-C-methyl-D-erythritol 4-phosphate + CTP + H(+) = 4-CDP-2-C-methyl-D-erythritol + diphosphate [RHEA:13429]
Step 5 of 6: (E)-4-hydroxy-3-methylbut-2-enyl-diphosphate synthase (flavodoxin) (EC 1.17.7.3). Genes: ispG (E5162_10135, A0A4S2H865)
  (2E)-4-hydroxy-3-methylbut-2-enyl diphosphate + oxidized [flavodoxin] + H2O + 2 H(+) = 2-C-methyl-D-erythritol 2,4-cyclic diphosphate + reduced [flavodoxin] [RHEA:43604]
Step 6 of 6: 4-hydroxy-3-methylbut-2-enyl diphosphate reductase (EC 1.17.7.4). Genes: ispH (E5162_06225, A0A4S2HG14)
  dimethylallyl diphosphate + 2 oxidized [2Fe-2S]-[ferredoxin] + H2O = (2E)-4-hydroxy-3-methylbut-2-enyl diphosphate + 2 reduced [2Fe-2S]-[ferredoxin] + 2 H(+) [RHEA:24825]
  isopentenyl diphosphate + 2 oxidized [2Fe-2S]-[ferredoxin] + H2O = (2E)-4-hydroxy-3-methylbut-2-enyl diphosphate + 2 reduced [2Fe-2S]-[ferredoxin] + 2 H(+) [RHEA:24488]

Pathway: isopentenyl diphosphate biosynthesis via DXP pathway (isoprenoid biosynthesis) in Marinicauda pacifica.
